Leukocyte transendothelial migration - Castor canadensis (American beaver)
KEGG pathway ccan04670
Organism: Castor canadensis (American beaver) (Eukaryotes > Animals > Mammals > Rodents)
Derived from the reference map by orthology, which does not show that the pathway is active here.
Class: Organismal Systems > Immune system

Interactions and regulation (reference wiring, genes placed by orthology):
  Key: -> activation, -| inhibition, => induced expression, =| repressed expression, --- binding, -+- dissociation, ..> indirect effect, -/- lost interaction, ... state change.
  Rapgef4/Rapgef3 -> the complex of Rap1a/Rap1b + Rassf5
  the complex of Rap1a/Rap1b + Rassf5 -> the complex of Itgb1 + Itga4; the complex of Itgal + Itgb2/109702039 [ITGB2]; the complex of Itgam + Itgb2/109702039 [ITGB2]
  the complex of Itgal + Itgb2/109702039 [ITGB2] -> Vav2/Vav1/109676146 [VAV]
  the complex of Itgal + Itgb2/109702039 [ITGB2] ..> Ptk2b
  Vav2/Vav1/109676146 [VAV] -> Rhoa/109690388 [RHOA]
  Rhoa/109690388 [RHOA] -> Rock1/Rock2
  Rock1/Rock2 -> Myl2 group (Myl2, Myl5, Myl7, Myl9, Myl10, Myl11, 109674943 [MYL12], 109676493 [MYL12], 109679330 [MYL12], 109686409 [MYL12], 109686410 [MYL12], 109690402 [MYL12])
  Ptk2b ..> Vav2/Vav1/109676146 [VAV]
  Vav2/Vav1/109676146 [VAV] -> Rac2; Cdc42; Rac1
  Jam3 --- the complex of Itgb2/109702039 [ITGB2] + Itgam
  F11r --- the complex of Itgb2/109702039 [ITGB2] + Itgal
  Vcam1 --- the complex of Itgb1 + Itga4; Msn/Ezr
  Vcam1 ..> Pik3cd group (Pik3cd, Pik3ca, Pik3r3, Pik3r1, 109682554 [PIK3R1_2_3])
  Msn/Ezr ..> Actb
  Pik3cd group ..> Rac1
  Rac1 -> the complex of Cybb + Cyba + Ncf2 + Ncf1 + Ncf4
  Msn/Ezr --- Icam1
  Icam1 --- the complex of Itgal + Itgb2/109702039 [ITGB2]
  Icam1 -> Plcg1/Plcg2
  Icam1 ..> Rhoa/109690388 [RHOA]
  Rhoa/109690388 [RHOA] ..> Ptk2; Pxn; Bcar1
  Rock1/Rock2 -> Myl2 group (phosphorylation)
  Myl2 group -> Actb
  Actb --- Ctnna2/Ctnna1
  Ctnna2/Ctnna1 --- Ctnnb1
  Thy1 --- the complex of Itgam + Itgb2/109702039 [ITGB2]
  Thy1 -| Arhgap35/Arhgap5
  Arhgap35/Arhgap5 -| Rhoa/109690388 [RHOA]
  Cxcl12 --- Cxcr4
  Cxcr4 --- Gnai3/Gnai2/Gnai1
  Cxcr4 ..> Ptk2b
  Gnai3/Gnai2/Gnai1 -> Pik3cd group
  Pik3cd group -> Itk/Txk
  Itk/Txk -> Vav2/Vav1/109676146 [VAV]
  Jam2 --- the complex of Itgb1 + Itga4
  Cd99l2/Cd99 --- Cd99l2/Cd99
  Pecam1 --- Ctnnb1
  Pecam1 -+- Pecam1
  Prkca/Prkcb/Prkcg ..> Ptk2; Pxn; Bcar1
  Rap1a/Rap1b -| Rhoa/109690388 [RHOA]; Sipa1
  Cldn34 group (Cldn34, Cldn7, Cldn8, Cldn17, Cldn23, Cldn1, Cldn16, Cldn5, Cldn2, Cldn22, Cldn19, Cldn6, Cldn9, Cldn15, Cldn14, Cldn12, Cldn10, Cldn25, Cldn20, Cldn11, Cldn4, Cldn18, Ocln, Esam, 109686915 [CLDN], 109686941 [CLDN], 109686949 [CLDN], 109690008 [CLDN], 109702827 [CLDN]) --- Cldn34 group
  Cdh5 --- Ctnnd1; Ctnnb1
  Cdh5 -+- Cdh5

Genes:
  Pik3cd (109681900): phosphatidylinositol 4,5-bisphosphate 3-kinase catalytic subunit delta isoform isoform X1 [K00922; EC 2.7.1.153]
  Pik3ca (109689664): phosphatidylinositol 4,5-bisphosphate 3-kinase catalytic subunit alpha isoform isoform X1 [K00922; EC 2.7.1.153]
  Plcg1 (109683399): 1-phosphatidylinositol 4,5-bisphosphate phosphodiesterase gamma-1 [K01116; EC 3.1.4.11]
  Mmp2 (109690723): 72 kDa type IV collagenase [K01398; EC 3.4.24.24]
  Mmp9 (109689278): matrix metalloproteinase-9 isoform X1 [K01403; EC 3.4.24.35]
  Ctnnb1 (109689873): catenin beta-1 [K02105]
  Pik3r3 (109682432): phosphatidylinositol 3-kinase regulatory subunit gamma [K02649]
  109682554: phosphatidylinositol 3-kinase regulatory subunit beta [K02649]
  Pik3r1 (109694666): phosphatidylinositol 3-kinase regulatory subunit alpha isoform X1 [K02649]
  Prkca (109687351): protein kinase C alpha type isoform X1 [K02677; EC 2.7.11.13]
  Cxcr4 (109695609): C-X-C chemokine receptor type 4 [K04189]
  Rapgef4 (109687932): rap guanine nucleotide exchange factor 4 isoform X1 [K04351]
  Rap1a (109695156): ras-related protein Rap-1A [K04353]
  Rac1 (109692922): ras-related C3 botulinum toxin substrate 1 [K04392]
  Cdc42 (109694921): cell division control protein 42 homolog [K04393]
  Mapk14 (109689849): mitogen-activated protein kinase 14 isoform X1 [K04441; EC 2.7.11.24]
  Mapk13 (109689865): mitogen-activated protein kinase 13 [K04441; EC 2.7.11.24]
  Mapk11 (109697389): mitogen-activated protein kinase 11 isoform X1 [K04441; EC 2.7.11.24]
  Mapk12 (109697648): mitogen-activated protein kinase 12 [K04441; EC 2.7.11.24]
  109690388: transforming protein RhoA-like isoform X1 [K04513]
  Rhoa (109697844): transforming protein RhoA [K04513]
  Rock1 (109689990): rho-associated protein kinase 1 isoform X1 [K04514; EC 2.7.11.39]
  Gnai3 (109688838): guanine nucleotide-binding protein G(k) subunit alpha [K04630]
  Gnai2 (109693226): guanine nucleotide-binding protein G(i) subunit alpha-2 [K04630]
  Gnai1 (109702253): guanine nucleotide-binding protein G(i) subunit alpha-1 [K04630]
  Ctnnd1 (109685563): catenin delta-1 [K05690]
  Ctnna2 (109678026): catenin alpha [K05691]
  Ctnna1 (109681367): catenin alpha-1 isoform X1 [K05691]
  Actb (109700700): actin, cytoplasmic 1 isoform X1 [K05692]
  Actn1 (109685993): LOW QUALITY PROTEIN: alpha-actinin-1-like [K05699]
  Actn4 (109695844): alpha-actinin-4 isoform X1 [K05699]
  Vcl (109684404): vinculin [K05700]
  109684510: vinculin [K05700]
  Itgal (109683028): integrin alpha-L isoform X1 [K05718]
  Itgb1 (109697920): integrin beta-1 isoform X1 [K05719]
  Ptk2 (109681968): focal adhesion kinase 1 isoform X1 [K05725; EC 2.7.10.2]
  Bcar1 (109684025): breast cancer anti-estrogen resistance 1 [K05726]
  109676146: guanine nucleotide exchange factor VAV [K05730]
  Vav2 (109695050): guanine nucleotide exchange factor VAV [K05730]
  Vav1 (109698717): guanine nucleotide exchange factor VAV [K05730]
  Arhgap35 (109691158): rho GTPase-activating protein 35 [K05732]
  Pxn (109696166): paxillin isoform X1 [K05760]
  Msn (109699863): moesin [K05763]
  Plcg2 (109696649): 1-phosphatidylinositol 4,5-bisphosphate phosphodiesterase gamma-2 [K05859; EC 3.1.4.11]
  Ptk2b (109698054): protein-tyrosine kinase 2-beta isoform X1 [K05871; EC 2.7.10.2]
  Cldn34 (109674284): claudin-34 [K06087]
  Cldn7 (109674577): claudin-7 [K06087]
  Cldn8 (109676269): claudin-8 [K06087]
  Cldn17 (109676272): claudin-17 [K06087]
  Cldn23 (109676541): claudin-23 [K06087]
  Cldn1 (109683829): claudin-1 [K06087]
  Cldn16 (109683834): LOW QUALITY PROTEIN: claudin-16 [K06087]
  Cldn5 (109684315): claudin-5 [K06087]
  109686915: claudin [K06087]
  109686941: claudin [K06087]
  109686949: claudin [K06087]
  Cldn2 (109688682): claudin-2 [K06087]
  109690008: claudin [K06087]
  Cldn22 (109690011): claudin [K06087]
  Cldn19 (109691200): claudin-19 [K06087]
  Cldn6 (109691714): claudin-6 [K06087]
  Cldn9 (109691716): claudin-9 [K06087]
  Cldn15 (109692819): claudin-15 [K06087]
  Cldn14 (109693422): claudin-14 [K06087]
  Cldn12 (109696349): claudin-12 [K06087]
  Cldn10 (109698765): LOW QUALITY PROTEIN: claudin-10 [K06087]
  Cldn25 (109699157): LOW QUALITY PROTEIN: putative claudin-25 [K06087]
  Cldn20 (109700044): claudin-20 [K06087]
  Cldn11 (109700214): claudin-11 [K06087]
  Cldn4 (109700695): claudin [K06087]
  Cldn18 (109702112): claudin-18 isoform X1 [K06087]
  109702827: claudin [K06087]
  Ocln (109685696): LOW QUALITY PROTEIN: occludin [K06088]
  F11r (109693187): junctional adhesion molecule A [K06089]
  Vasp (109692391): vasodilator-stimulated phosphoprotein isoform X1 [K06274]
  Itgam (109696521): LOW QUALITY PROTEIN: integrin alpha-M-like [K06461]
  Itgb2 (109694990): integrin beta-2 isoform X1 [K06464]
  109702039: integrin beta-2-like [K06464]
  Pecam1 (109695639): platelet endothelial cell adhesion molecule [K06471]
  Itga4 (109698815): integrin alpha-4 isoform X1 [K06483]
  Icam1 (109693172): intercellular adhesion molecule 1 [K06490]
  Thy1 (109700932): thy-1 membrane glycoprotein [K06514]
  Cd99l2 (109688870): LOW QUALITY PROTEIN: CD99 antigen-like protein 2 [K06520]
  Cd99 (109698209): CD99 antigen-like isoform X1 [K06520]
  Vcam1 (109679450): vascular cell adhesion protein 1 [K06527]
  Cdh5 (109693309): cadherin-5 [K06533]
  Jam2 (109696392): junctional adhesion molecule B [K06735]
  Jam3 (109698805): LOW QUALITY PROTEIN: junctional adhesion molecule C [K06785]
  Esam (109682539): endothelial cell-selective adhesion molecule [K06787]
  Ptpn11 (109696291): tyrosine-protein phosphatase non-receptor type 11 isoform X1 [K07293; EC 3.1.3.48]
  Itk (109679288): tyrosine-protein kinase ITK\/TSK [K07363; EC 2.7.10.2]
  Rap1b (109699305): Ras-related protein Rap-1B [K07836]
  Rac2 (109698248): ras-related C3 botulinum toxin substrate 2 isoform X1 [K07860]
  Rhoh (109690783): LOW QUALITY PROTEIN: rho-related GTP-binding protein RhoH [K07873]
  Rhoh (109699819): Ras homolog gene family, member H [K07873]
  Ezr (109688382): ezrin [K08007]
  Cyba (109692739): cytochrome b-245 light chain [K08009]
  Ncf2 (109690328): neutrophil cytosol factor 2 isoform X1 [K08010]
  Ncf1 (109686925): neutrophil cytosol factor 1 [K08011]
  Ncf4 (109694067): neutrophil cytosol factor 4 isoform X1 [K08012]
  Sipa1 (109687141): signal-induced proliferation-associated gene 1 [K08013]
  Rapgef3 (109691611): Rap guanine nucleotide exchange factor 3 [K08014]
  Rassf5 (109688373): Ras association domain-containing protein 5 [K08015]
  Txk (109682893): tyrosine-protein kinase TXK isoform X1 [K08016; EC 2.7.10.2]
  Cxcl12 (109700677): stromal cell-derived factor 1 isoform X1 [K10031]
  Myl2 (109685543): myosin regulatory light chain 2 [K10351]
  Myl5 (109693856): myosin light chain 5 [K12753]
  Myl7 (109685902): myosin regulatory light chain 2, atrial isoform isoform X1 [K12754]
  Myl9 (109700175): myosin regulatory light chain 9 [K12755]
  Myl10 (109681576): myosin regulatory light chain 10 [K12756]
  109674943: myosin regulatory light chain 12 [K12757]
  109676493: myosin regulatory light chain 12 [K12757]
  109679330: myosin regulatory light chain 12 [K12757]
  109686409: myosin regulatory light chain 12 [K12757]
  109686410: myosin regulatory light chain 12 [K12757]
  109690402: myosin regulatory light chain 12 [K12757]
  Myl11 (109683076): myosin regulatory light chain 2, skeletal muscle isoform [K12758]
  Arhgap5 (109700136): LOW QUALITY PROTEIN: rho GTPase-activating protein 5 [K13709]
  Rock2 (109684863): rho-associated protein kinase 2 isoform X1 [K17388; EC 2.7.11.39]
  Prkcb (109683738): protein kinase C beta type [K19662; EC 2.7.11.13]
  Prkcg (109693140): protein kinase C gamma type isoform X1 [K19663; EC 2.7.11.13]
  Cybb (109698413): cytochrome b-245 heavy chain [K21421; EC 1.-.-.-]
